Porphyrin metabolism - Chromobacterium vaccinii
KEGG pathway cvc00860
Organism: Chromobacterium vaccinii (Prokaryotes > Bacteria > Betaproteobacteria > Chromobacterium)
Genes are placed on KEGG's reference pathway by orthology. The organism may not use every step.
Only part of this genome's gene assignments is listed here.
Class: Metabolism > Metabolism of cofactors and vitamins

[Heme biosynthesis, plants and bacteria, glutamate => heme (module M00121, complete in this genome)]
1) L-Glutamate => L-Glutamyl-tRNA(Glu). tRNA(Glu) + L-Glutamate + ATP <=> L-Glutamyl-tRNA(Glu) + Diphosphate + AMP (R05578, EC 6.1.1.17). Catalysed by glutamyl-tRNA synthetase: BKX93_23105.
2) L-Glutamyl-tRNA(Glu) => (S)-4-Amino-5-oxopentanoate. L-Glutamyl-tRNA(Glu) + NADPH + H+ <=> (S)-4-Amino-5-oxopentanoate + tRNA(Glu) + NADP+ (R04109, EC 1.2.1.70). Catalysed by glutamyl-tRNA reductase: BKX93_15040.
3) (S)-4-Amino-5-oxopentanoate => 5-Aminolevulinate. 5-Aminolevulinate <=> (S)-4-Amino-5-oxopentanoate (R02272, EC 5.4.3.8). Catalysed by glutamate-1-semialdehyde 2,1-aminomutase: BKX93_15095.
4) 5-Aminolevulinate => Porphobilinogen. 2 5-Aminolevulinate <=> Porphobilinogen + 2 H2O (R00036, EC 4.2.1.24). Catalysed by porphobilinogen synthase: BKX93_21470.
5) Porphobilinogen => Hydroxymethylbilane. 4 Porphobilinogen + H2O <=> Hydroxymethylbilane + 4 Ammonia (R00084, EC 2.5.1.61). Catalysed by hydroxymethylbilane synthase: BKX93_15165.
6) Hydroxymethylbilane => Uroporphyrinogen III. Hydroxymethylbilane <=> Uroporphyrinogen III + H2O (R03165, EC 4.2.1.75). Catalysed by uroporphyrinogen-III synthase: BKX93_15170.
7) Uroporphyrinogen III => Coproporphyrinogen III. Uroporphyrinogen III <=> Coproporphyrinogen III + 4 CO2 (R03197, EC 4.1.1.37). Catalysed by uroporphyrinogen decarboxylase: BKX93_18705.
8) Coproporphyrinogen III => Protoporphyrinogen IX. Coproporphyrinogen III + Oxygen <=> Protoporphyrinogen IX + 2 CO2 + 2 H2O (R03220, EC 1.3.3.3). Catalysed by coproporphyrinogen III oxidase: BKX93_11595. Alternatively: Coproporphyrinogen III + 2 S-Adenosyl-L-methionine <=> Protoporphyrinogen IX + 2 CO2 + 2 L-Methionine + 2 5'-Deoxyadenosine (R06895, EC 1.3.98.3). Catalysed by oxygen-independent coproporphyrinogen III oxidase: BKX93_09140.
9) Protoporphyrinogen IX => Protoporphyrin. Protoporphyrinogen IX + 3 Oxygen <=> Protoporphyrin + 3 Hydrogen peroxide (R03222, EC 1.3.3.4). Catalysed by protoporphyrinogen/coproporphyrinogen III oxidase: BKX93_21495. Alternatively: Protoporphyrinogen IX + 3 Acceptor <=> Protoporphyrin + 3 Reduced acceptor (R12605, EC 1.3.99.-). Catalysed by protoporphyrinogen IX oxidase: BKX93_14655.
10) Protoporphyrin => Heme. Protoporphyrin + Fe2+ <=> Heme + 2 H+ (R00310, EC 4.98.1.1). Catalysed by protoporphyrin/coproporphyrin ferrochelatase: BKX93_03110.

[Cobalamin biosynthesis, cobyrinate a,c-diamide => cobalamin (module M00122, complete in this genome)]
1) Cob(II)yrinate a,c diamide => Adenosyl cobyrinate a,c diamide. 2 ATP + 2 Cob(II)yrinate a,c diamide + [Reduced NADPH---hemoprotein reductase] <=> 2 Triphosphate + 2 Adenosyl cobyrinate a,c diamide + [Oxidized NADPH---hemoprotein reductase] (R12184, EC 2.5.1.17). Catalysed by cob(I)alamin adenosyltransferase: BKX93_05275; cob(I)alamin adenosyltransferase: BKX93_20945.
2) Adenosyl cobyrinate a,c diamide => Adenosyl cobyrinate hexaamide. Adenosyl cobyrinate a,c diamide + 4 L-Glutamine + 4 ATP + 4 H2O <=> Adenosyl cobyrinate hexaamide + 4 L-Glutamate + 4 Orthophosphate + 4 ADP (R05225, EC 6.3.5.10). Catalysed by adenosylcobyric acid synthase: BKX93_21040.
3) Adenosyl cobyrinate hexaamide => Adenosyl cobinamide. ATP + Adenosyl cobyrinate hexaamide + (R)-1-Aminopropan-2-ol <=> ADP + Orthophosphate + Adenosyl cobinamide (R07302, EC 6.3.1.10). Catalysed by adenosylcobinamide-phosphate synthase: BKX93_18065, BKX93_21035.
4) Adenosyl cobinamide => Adenosyl cobinamide phosphate. Adenosyl cobinamide + ATP <=> Adenosyl cobinamide phosphate + ADP (R05221, EC 2.7.1.156). Catalysed by adenosylcobinamide kinase / adenosylcobinamide-phosphate guanylyltransferase: BKX93_12900. Alternatively: Adenosyl cobinamide + GTP <=> Adenosyl cobinamide phosphate + GDP (R06558, EC 2.7.1.156). Catalysed by adenosylcobinamide kinase / adenosylcobinamide-phosphate guanylyltransferase: BKX93_12900.
* Alternative to steps 3-4: Adenosyl cobyrinate hexaamide => Adenosyl cobinamide phosphate. Adenosyl cobyrinate hexaamide + D-1-Aminopropan-2-ol O-phosphate + ATP <=> Adenosyl cobinamide phosphate + ADP + Orthophosphate (R06529, EC 6.3.1.10). Catalysed by adenosylcobinamide-phosphate synthase: BKX93_18065, BKX93_21035.
5) Adenosyl cobinamide phosphate => Adenosine-GDP-cobinamide. Adenosyl cobinamide phosphate + GTP <=> Adenosine-GDP-cobinamide + Diphosphate (R05222, EC 2.7.7.62). Catalysed by adenosylcobinamide kinase / adenosylcobinamide-phosphate guanylyltransferase: BKX93_12900.
6) New starting compound: Dimethylbenzimidazole => N1-(5-Phospho-alpha-D-ribosyl)-5,6-dimethylbenzimidazole. Nicotinate D-ribonucleotide + Dimethylbenzimidazole <=> Nicotinate + N1-(5-Phospho-alpha-D-ribosyl)-5,6-dimethylbenzimidazole + H+ (R04148, EC 2.4.2.21). Catalysed by nicotinate-nucleotide--dimethylbenzimidazole phosphoribosyltransferase: BKX93_12910.
7) N1-(5-Phospho-alpha-D-ribosyl)-5,6-dimethylbenzimidazole => alpha-Ribazole. N1-(5-Phospho-alpha-D-ribosyl)-5,6-dimethylbenzimidazole + H2O <=> alpha-Ribazole + Orthophosphate (R04594, EC 3.1.3.73). Catalysed by alpha-ribazole phosphatase: BKX93_12915.
8) Adenosine-GDP-cobinamide + alpha-Ribazole => Cobamide coenzyme. Cobamide coenzyme + GMP <=> Adenosine-GDP-cobinamide + alpha-Ribazole (R05223, EC 2.7.8.26). Catalysed by adenosylcobinamide-GDP ribazoletransferase: BKX93_12920.

[Siroheme biosynthesis, glutamyl-tRNA => siroheme (module M00846, complete in this genome)]
1) L-Glutamyl-tRNA(Glu) => (S)-4-Amino-5-oxopentanoate. Reaction R04109 (BKX93_15040), as in step 2 of module M00121.
2) (S)-4-Amino-5-oxopentanoate => 5-Aminolevulinate. Reaction R02272 (BKX93_15095), as in step 3 of module M00121.
3) 5-Aminolevulinate => Porphobilinogen. Reaction R00036 (BKX93_21470), as in step 4 of module M00121.
4) Porphobilinogen => Hydroxymethylbilane. Reaction R00084 (BKX93_15165), as in step 5 of module M00121.
5) Hydroxymethylbilane => Uroporphyrinogen III. Reaction R03165 (BKX93_15170), as in step 6 of module M00121.
6) Uroporphyrinogen III => Precorrin 2. 2 S-Adenosyl-L-methionine + Uroporphyrinogen III <=> 2 S-Adenosyl-L-homocysteine + Precorrin 2 (R03194, EC 2.1.1.107). Catalysed by uroporphyrin-III C-methyltransferase / precorrin-2 dehydrogenase / sirohydrochlorin ferrochelatase: BKX93_10910; uroporphyrin-III C-methyltransferase: BKX93_21005; uroporphyrin-III C-methyltransferase: BKX93_15175.
7) Precorrin 2 => Sirohydrochlorin. Precorrin 2 + NAD+ <=> Sirohydrochlorin + NADH + H+ (R03947, EC 1.3.1.76). Catalysed by uroporphyrin-III C-methyltransferase / precorrin-2 dehydrogenase / sirohydrochlorin ferrochelatase: BKX93_10910.
8) Sirohydrochlorin => Siroheme. Siroheme + 2 H+ <=> Fe2+ + Sirohydrochlorin (R02864, EC 4.99.1.4). Catalysed by uroporphyrin-III C-methyltransferase / precorrin-2 dehydrogenase / sirohydrochlorin ferrochelatase: BKX93_10910.

[Cobalamin biosynthesis, anaerobic, uroporphyrinogen III => sirohydrochlorin => cobyrinate a,c-diamide (module M00924, partly present)]
1) Uroporphyrinogen III => Precorrin 2. Reaction R03194 (BKX93_10910, BKX93_21005, BKX93_15175), as in step 6 of module M00846.
2) Precorrin 2 => Sirohydrochlorin. Reaction R03947 (BKX93_10910), as in step 7 of module M00846.
3) Sirohydrochlorin => Cobalt-sirohydrochlorin. Reaction R05807.
4) Cobalt-sirohydrochlorin => Cobalt-factor III. Cobalt-sirohydrochlorin + S-Adenosyl-L-methionine <=> Cobalt-factor III + S-Adenosyl-L-homocysteine (R05808, EC 2.1.1.151). Catalysed by precorrin-2/cobalt-factor-2 C20-methyltransferase: BKX93_20985.
5) Cobalt-factor III => Cobalt-precorrin 4. Reaction R11580.
6) Cobalt-precorrin 4 => Cobalt-precorrin 5A. Cobalt-precorrin 4 + S-Adenosyl-L-methionine <=> Cobalt-precorrin 5A + S-Adenosyl-L-homocysteine (R05810, EC 2.1.1.271). Catalysed by precorrin-4/cobalt-precorrin-4 C11-methyltransferase: BKX93_20980.
7) Cobalt-precorrin 5A => Cobalt-precorrin 5B. Cobalt-precorrin 5A + H2O <=> Cobalt-precorrin 5B + Acetaldehyde (R07772, EC 3.7.1.12). Catalysed by cobalt-precorrin 5A hydrolase: BKX93_20975.
8) Cobalt-precorrin 5B => Cobalt-precorrin 6. Cobalt-precorrin 5B + S-Adenosyl-L-methionine <=> Cobalt-precorrin 6 + S-Adenosyl-L-homocysteine (R07773, EC 2.1.1.195). Catalysed by cobalt-precorrin-5B (C1)-methyltransferase: BKX93_20990.
9) Cobalt-precorrin 6 => Cobalt-dihydro-precorrin 6. Reaction R05812.
10) Cobalt-dihydro-precorrin 6 => Cobalt-precorrin 7. Reaction R07774.
11) Cobalt-precorrin 7 => Cobalt-precorrin 8. Cobalt-precorrin 7 + S-Adenosyl-L-methionine <=> Cobalt-precorrin 8 + S-Adenosyl-L-homocysteine (R07775, EC 2.1.1.289). Catalysed by cobalt-precorrin-7 (C5)-methyltransferase: BKX93_21000.
12) Cobalt-precorrin 8 <=> Cobyrinate (R05814, EC 5.4.99.60). Catalysed by precorrin-8X/cobalt-precorrin-8 methylmutase: BKX93_20995.
13) Cobyrinate => Cob(II)yrinate a,c diamide. Cobyrinate + 2 L-Glutamine + 2 ATP + 2 H2O <=> Cob(II)yrinate a,c diamide + 2 L-Glutamate + 2 ADP + 2 Orthophosphate (R05815, EC 6.3.5.11). Catalysed by cobyrinic acid a,c-diamide synthase: BKX93_20940.

[Heme biosynthesis, bacteria, glutamyl-tRNA => coproporphyrin III => heme (module M00926, partly present)]
1) L-Glutamyl-tRNA(Glu) => (S)-4-Amino-5-oxopentanoate. Reaction R04109 (BKX93_15040), as in step 2 of module M00121.
2) (S)-4-Amino-5-oxopentanoate => 5-Aminolevulinate. Reaction R02272 (BKX93_15095), as in step 3 of module M00121.
3) 5-Aminolevulinate => Porphobilinogen. Reaction R00036 (BKX93_21470), as in step 4 of module M00121.
4) Porphobilinogen => Hydroxymethylbilane. Reaction R00084 (BKX93_15165), as in step 5 of module M00121.
5) Hydroxymethylbilane => Uroporphyrinogen III. Reaction R03165 (BKX93_15170), as in step 6 of module M00121.
6) Uroporphyrinogen III => Coproporphyrinogen III. Reaction R03197 (BKX93_18705), as in step 7 of module M00121.
7) Coproporphyrinogen III => Coproporphyrin III. Coproporphyrinogen III + 3 Oxygen <=> Coproporphyrin III + 3 Hydrogen peroxide (R04178, EC 1.3.3.15). Catalysed by protoporphyrinogen/coproporphyrinogen III oxidase: BKX93_21495.
8) Coproporphyrin III => Fe-coproporphyrin III. Fe-coproporphyrin III + 2 H+ <=> Coproporphyrin III + Fe2+ (R11329, EC 4.99.1.9). Catalysed by protoporphyrin/coproporphyrin ferrochelatase: BKX93_03110.
9) Fe-coproporphyrin III => Heme. Reaction R11522.

[Further reactions]
* Precorrin 2 => Precorrin 3A. S-Adenosyl-L-methionine + Precorrin 2 <=> S-Adenosyl-L-homocysteine + Precorrin 3A + H+ (R03948, EC 2.1.1.130). Catalysed by precorrin-2/cobalt-factor-2 C20-methyltransferase: BKX93_20985.
* Precorrin 4 => Precorrin 5. S-Adenosyl-L-methionine + Precorrin 4 <=> S-Adenosyl-L-homocysteine + Precorrin 5 (R05181, EC 2.1.1.133). Catalysed by precorrin-4/cobalt-precorrin-4 C11-methyltransferase: BKX93_20980.
* Precorrin 8X <=> Hydrogenobyrinate (R05177, EC 5.4.99.61). Catalysed by precorrin-8X/cobalt-precorrin-8 methylmutase: BKX93_20995.
* Hydrogenobyrinate => Hydrogenobyrinate a,c diamide. Hydrogenobyrinate + 2 L-Glutamine + 2 ATP + 2 H2O <=> Hydrogenobyrinate a,c diamide + 2 Orthophosphate + 2 L-Glutamate + 2 ADP (R05224, EC 6.3.5.9). Catalysed by cobyrinic acid a,c-diamide synthase: BKX93_20940.
* Hydrogenobyrinate a,c diamide => Cob(II)yrinate a,c diamide. Hydrogenobyrinate a,c diamide + Cobalt ion + ATP + H2O <=> Cob(II)yrinate a,c diamide + Orthophosphate + ADP + H+ (R05227, EC 6.6.1.2). Catalysed by cobaltochelatase CobN: BKX93_21015.
* Cob(I)yrinate a,c diamide => Adenosyl cobyrinate a,c diamide. Cob(I)yrinate a,c diamide + ATP <=> Adenosyl cobyrinate a,c diamide + Triphosphate (R05220, EC 2.5.1.17). Catalysed by cob(I)alamin adenosyltransferase: BKX93_05275; cob(I)alamin adenosyltransferase: BKX93_20945.
* Uroporphyrinogen I => Coproporphyrinogen I. Uroporphyrinogen I <=> Coproporphyrinogen I + 4 CO2 (R04972, EC 4.1.1.37). Catalysed by uroporphyrinogen decarboxylase: BKX93_18705.
* Protoporphyrin => Magnesium protoporphyrin. ATP + Protoporphyrin + Magnesium cation + H2O <=> ADP + Orthophosphate + Magnesium protoporphyrin + 2 H+ (R03877, EC 6.6.1.1). Catalysed by magnesium chelatase subunit D: BKX93_21010.
* Fe2+ => Fe3+. Oxygen + 4 Fe2+ + 4 H+ <=> 4 Fe3+ + 2 H2O (R00078, EC 1.16.3.1). Catalysed by bacterioferritin: BKX93_07735, BKX93_08630.
* Heme => Heme O. Heme + H2O + trans,trans-Farnesyl diphosphate <=> Heme O + Diphosphate (R07411, EC 2.5.1.141). Catalysed by heme o synthase: BKX93_10545, BKX93_12315.
* Heme O => Heme A. Heme O + H2O + 2 Acceptor <=> Heme A + 2 Reduced acceptor (R07412, EC 1.17.99.9). Catalysed by heme a synthase: BKX93_12320.
* Heme => Biliverdin-IX-delta + Fe2+. Heme + 3 Reduced acceptor + 3 Oxygen <=> Biliverdin-IX-delta + CO + Fe2+ + 3 Acceptor + 3 H2O (R11816, EC 1.14.99.58). Catalysed by heme oxygenase (biliverdin-IX-beta and delta-forming): BKX93_16175; heme oxygenase (biliverdin-IX-beta and delta-forming): BKX93_23220.
* Heme => Biliverdin-IX-beta + Fe2+. Heme + 3 Reduced acceptor + 3 Oxygen <=> Biliverdin-IX-beta + CO + Fe2+ + 3 Acceptor + 3 H2O (R11817, EC 1.14.99.58). Catalysed by heme oxygenase (biliverdin-IX-beta and delta-forming): BKX93_16175; heme oxygenase (biliverdin-IX-beta and delta-forming): BKX93_23220.
* Cob(I)alamin => Cobamide coenzyme. ATP + Cob(I)alamin <=> Triphosphate + Cobamide coenzyme (R01492, EC 2.5.1.17). Catalysed by cob(I)alamin adenosyltransferase: BKX93_05275; cob(I)alamin adenosyltransferase: BKX93_20945.
* Cobinamide => Adenosyl cobinamide. ATP + Cobinamide <=> Triphosphate + Adenosyl cobinamide (R07268, EC 2.5.1.17). Catalysed by cob(I)alamin adenosyltransferase: BKX93_05275; cob(I)alamin adenosyltransferase: BKX93_20945.

[Modules complete in this genome]
* Heme biosynthesis, plants and bacteria, glutamate => heme (M00121)
* Cobalamin biosynthesis, cobyrinate a,c-diamide => cobalamin (M00122)
* Siroheme biosynthesis, glutamyl-tRNA => siroheme (M00846)
